Organism: Caenorhabditis elegans

Inferred computationally, by protein orthology, from the curated human pathway; names of forms and residue numbers follow that pathway's proteins.

Steps:

Step 1. SIRT4 transfers ADPRib to GLUD
Reaction: GLUD1 (gdh-1) + NAD → NAM + phospho-RibC-GLUD1 (gdh-1)
Takes place in: mitochondrial matrix
Catalysed by: SIRT4:Zn2+, NAD+ poly-ADP-ribosyltransferase activity (active unit: SIRT4 (sir-2.2)) (EC 2.4.2.30)
Where:
  NAM = nicotinamide
  phospho-RibC-GLUD1 (gdh-1): with adenosine diphosphoribosyl (ADP-ribosyl) modified residue
  SIRT4:Zn2+ = complex of SIRT4 (sir-2.2), Zn2+
PMID: 17715127, 16959573

Participating genes (2): gdh-1, sir-2.2

Pathway: Transcriptional activation of mitochondrial biogenesis
Reactome R-CEL-2151201

Parent pathway: Mitochondrial biogenesis

PMID: 20933024, 22265687, 22817841, 19575678, 19682549